L-proline biosynthesis in Actinosynnema pretiosum

Class: Amino-acid biosynthesis. Proteins placed by automatic annotation (unreviewed entries).

Sub-pathway: L-glutamate 5-semialdehyde from L-glutamate
Step 1 of 2: glutamate 5-kinase (EC 2.7.2.11). Genes: proB (CNX65_05940, A0A290ZGA8)
  L-glutamate + ATP = L-glutamyl 5-phosphate + ADP [RHEA:14877]
Step 2 of 2: glutamate-5-semialdehyde dehydrogenase (EC 1.2.1.41). Genes: proA (CNX65_05960, A0A290Z1I3)
  L-glutamate 5-semialdehyde + phosphate + NADP(+) = L-glutamyl 5-phosphate + NADPH + H(+) [RHEA:19541]

Sub-pathway: L-proline from L-glutamate 5-semialdehyde
Step 1 of 1: pyrroline-5-carboxylate reductase (EC 1.5.1.2). Genes: proC (CNX65_33240, A0A290ZEZ3)
  L-proline + NAD(+) = (S)-1-pyrroline-5-carboxylate + NADH + 2 H(+) [RHEA:14105]
  L-proline + NADP(+) = (S)-1-pyrroline-5-carboxylate + NADPH + 2 H(+) [RHEA:14109]

Not placed at a step:
Other members. Genes: rocD (CNX65_07875, A0A290Z2I8)
